Organism: Jaapia argillacea MUCL 33604. Proteins placed by automatic annotation (unreviewed entries).

Sub-pathway: (4-hydroxyphenyl)pyruvate from prephenate (NADP(+) route)
Step 1 of 1: prephenate dehydrogenase (NADP(+)) (EC 1.3.1.13). Genes: JAAARDRAFT_199970 (A0A067PHD7)
  prephenate + NADP(+) = 3-(4-hydroxyphenyl)pyruvate + CO2 + NADPH [RHEA:21640]

Pathway: L-tyrosine biosynthesis (amino-acid biosynthesis) in Jaapia argillacea MUCL 33604.
